A KEGG organism pathway
Organism: Pseudomonas alkylphenolica (Prokaryotes > Bacteria > other Gammaproteobacteria > Pseudomonas)
Projected from a reference pathway through KEGG orthologs, so not all of it need apply to this organism.

[Reactions]
- Succinate + Quinone => Fumarate + Hydroquinone. Quinone + Succinate <=> Hydroquinone + Fumarate (R02164, EC 1.3.5.1). Catalysed by succinate dehydrogenase flavoprotein subunit: PSAKL28_36120; succinate dehydrogenase iron-sulfur subunit: PSAKL28_36110; succinate dehydrogenase cytochrome b subunit: PSAKL28_36140; succinate dehydrogenase membrane anchor subunit: PSAKL28_36130.
- Ubiquinone + NADH + H+ => Ubiquinol + NAD+. Ubiquinone + NADH + H+ + 4 H+ <=> Ubiquinol + NAD+ + 4 H+ (R11945, EC 7.1.1.2). Catalysed by NADH-quinone oxidoreductase subunit A: PSAKL28_18180, PSAKL28_34450; NADH-quinone oxidoreductase subunit B: PSAKL28_34460; NADH-quinone oxidoreductase subunit E: PSAKL28_34480; NADH-quinone oxidoreductase subunit F: PSAKL28_34490; NADH-quinone oxidoreductase subunit G: PSAKL28_34500; NADH-quinone oxidoreductase subunit H: PSAKL28_34510; NADH-quinone oxidoreductase subunit I: PSAKL28_34520; NADH-quinone oxidoreductase subunit J: PSAKL28_34530; NADH-quinone oxidoreductase subunit K: PSAKL28_34540; NADH-quinone oxidoreductase subunit L: PSAKL28_34550; NADH-quinone oxidoreductase subunit M: PSAKL28_34560; NADH-quinone oxidoreductase subunit N: PSAKL28_34570; NADH-quinone oxidoreductase subunit C/D: PSAKL28_34470.

[Other genes on the map]
- PSAKL28_20600: NADH dehydrogenase, FAD-containing subunit [K03885; EC 1.6.5.9]
- PSAKL28_31020: NADH dehydrogenase [K03885; EC 1.6.5.9]
- PSAKL28_07910: FAD-dependent pyridine nucleotide-disulfide oxidoreductase [K03885; EC 1.6.5.9]
- PSAKL28_09060: ubiquinol-cytochrome c reductase, iron-sulfur subunit [K00411; EC 7.1.1.8]
- PSAKL28_09070: ubiquinol-cytochrome c reductase, cytochrome B subunit [K00412]
- PSAKL28_09080: ubiquinol-cytochrome c reductase, cytochrome c1 subunit [K00413]
- PSAKL28_00940: protoheme IX farnesyltransferase [K02257; EC 2.5.1.141]
- PSAKL28_44120: protoheme IX farnesyltransferase [K02257; EC 2.5.1.141]
- PSAKL28_44130: cytochrome o ubiquinol oxidase subunit IV [K02300]
- PSAKL28_21180: membrane protein NirP [K02277; EC 7.1.1.9]
- PSAKL28_00890: cytochrome c oxidase subunit III [K02276; EC 7.1.1.9]
- PSAKL28_00870: cytochrome c oxidase subunit I [K02274; EC 7.1.1.9]
- PSAKL28_00860: cytochrome c oxidase subunit II [K02275; EC 7.1.1.9]
- PSAKL28_00880: cytochrome c oxidase assembly protein CtaG/Cox11 [K02258]
- PSAKL28_00930: cytochrome oxidase assembly protein [K02259; EC 1.17.99.9]
- PSAKL28_23140: cbb3-type cytochrome c oxidase subunit I [K00404; EC 7.1.1.9]
- PSAKL28_36480: cbb3-type cytochrome c oxidase subunit I [K00404; EC 7.1.1.9]
- PSAKL28_36520: cbb3-type cytochrome c oxidase subunit I [K00404; EC 7.1.1.9]
- PSAKL28_36490: cbb3-type cytochrome c oxidase subunit II [K00405]
- PSAKL28_36530: cbb3-type cytochrome c oxidase subunit II [K00405]
- PSAKL28_36500: cbb3-type cytochrome c oxidase, CcoQ subunit [K00407]
- PSAKL28_36540: cbb3-type cytochrome c oxidase, CcoQ subunit [K00407]
- PSAKL28_36510: cbb3-type cytochrome c oxidase subunit III [K00406]
- PSAKL28_36550: cbb3-type cytochrome c oxidase subunit III [K00406]
- PSAKL28_44140: cytochrome o ubiquinol oxidase subunit III [K02299]
- PSAKL28_44150: cytochrome o ubiquinol oxidase subunit I [K02298; EC 7.1.1.3]
- PSAKL28_44160: cytochrome o ubiquinol oxidase subunit II [K02297; EC 7.1.1.3]
- PSAKL28_46340: cytochrome bd ubiquinol oxidase subunit I [K00425; EC 7.1.1.7]
- PSAKL28_29470: ubiquinol oxidase subunit I, cyanide insensitive [K00425; EC 7.1.1.7]
- PSAKL28_46330: cytochrome d ubiquinol oxidase subunit II [K00426; EC 7.1.1.7]
- PSAKL28_29460: cytochrome d oxidase cyd, subunit II [K00426; EC 7.1.1.7]
- PSAKL28_52700: F0F1 ATP synthase subunit alpha [K02111; EC 7.1.2.2, 7.2.2.1]
- PSAKL28_52680: F0F1 ATP synthase subunit beta [K02112; EC 7.1.2.2, 7.2.2.1]
- PSAKL28_52690: F0F1 ATP synthase subunit gamma [K02115]
- PSAKL28_52710: F0F1 ATP synthase subunit delta [K02113]
- PSAKL28_52670: F0F1 ATP synthase subunit epsilon [K02114]
- PSAKL28_52740: F0F1 ATP synthase subunit A [K02108]
- PSAKL28_52720: F0F1 ATP synthase subunit B [K02109]
- PSAKL28_52730: F0F1 ATP synthase subunit C [K02110]
- PSAKL28_06190: inorganic pyrophosphatase [K01507; EC 3.6.1.1]
- PSAKL28_50720: polyphosphate kinase [K00937; EC 2.7.4.1]
- PSAKL28_45870: polyphosphate kinase 2, PA0141 family [K22468; EC 2.7.4.34]
- PSAKL28_03160: polyphosphate kinase [K22468; EC 2.7.4.34]

Name of this pathway: Oxidative phosphorylation - Pseudomonas alkylphenolica
KEGG pathway palk00190
Class: Metabolism > Energy metabolism

[Modules complete in this genome]
- Cytochrome c oxidase, cbb3-type (M00156)
- NADH:quinone oxidoreductase, prokaryotes (M00144)
- Succinate dehydrogenase, prokaryotes (M00149)
- Cytochrome bc1 complex respiratory unit (M00151)
- Cytochrome c oxidase, prokaryotes (M00155)
- Cytochrome o ubiquinol oxidase (M00417)
- F-type ATPase, prokaryotes and chloroplasts (M00157)
